A KEGG organism pathway
Organism: Leishmania major (Eukaryotes > Protists > Euglenozoa > Kinetoplasts)
The steps and any description are KEGG's general ones. This genome's genes are matched to them by orthology.

Genes:
* LMJF_34_2170: putative 8-oxoguanine DNA glycosylase [K03660; EC 3.2.2.-, 4.2.99.18]
* LMJF_09_0050: putative endonuclease III [K10773; EC 3.2.2.-, 4.2.99.18]
* LMJF_18_0480: putative uracil-DNA-glycosylase [K03648; EC 3.2.2.27]
* LMJF_28_2140: putative A/G-specific adenine glycosylase [K03575; EC 3.2.2.31]
* LMJF_16_0680: apurinic/apyrimidinic endonuclease-redox protein [K10771; EC 3.1.11.2]
* TDBP1 (LMJF_33_3050): tyrosyl-DNA phosphodiesterase 1 [K10862; EC 3.1.4.-]
* LMJF_08_0890: mitochondrial DNA polymerase beta [K02330; EC 2.7.7.7, 4.2.99.-]
* LMJF_08_0900: putative mitochondrial DNA polymerase beta-PAK [K02330; EC 2.7.7.7, 4.2.99.-]
* LMJF_29_0640: hypothetical protein [K10863; EC 3.6.1.70, 3.6.1.71, 3.6.1.72]
* LMJF_33_1690: putative DNA polymerase delta catalytic subunit [K02327; EC 2.7.7.7]
* LMJF_25_1410: putative DNA polymerase delta subunit 2 [K02328]
* LMJF_35_4360: putative DNA polymerase epsilon catalytic subunit [K02324; EC 2.7.7.7]
* LMJF_35_1790: putative DNA polymerase epsilon subunit B [K02325; EC 2.7.7.7]
* LMJF_15_1450: putative proliferative cell nuclear antigen (PCNA) [K04802]
* LMJF_24_0990: putative replication factor C, subunit 1 [K10754]
* LMJF_30_2630: putative replication factor C, subunit 2 [K10755]
* LMJF_27_0550: putative replication factor C, subunit 4 [K10755]
* LMJF_36_6710: putative replication factor C, subunit 5 [K10756]
* LMJF_35_3250: putative replication factor C, subunit 3 [K10756]
* LMJF_27_0250: putative flap endonuclease-1 (FEN-1) [K04799; EC 3.1.-.-]
* LMJF_30_3440: putative DNA ligase I [K10747; EC 6.5.1.1, 6.5.1.6, 6.5.1.7]

The pathway described above: Base excision repair - Leishmania major
KEGG pathway lma03410
Class: Genetic Information Processing > Replication and repair

Base excision repair (BER) is the predominant DNA damage repair pathway for the processing of small base lesions, derived from oxidation and alkylation damages. BER is normally defined as DNA repair initiated by lesion-specific DNA glycosylases and completed by either of the two sub-pathways: short-patch BER where only one nucleotide is replaced and long-patch BER where 2-13 nucleotides are replaced. Each sub-pathway of BER relies on the formation of protein complexes that assemble at the site of the DNA lesion and facilitate repair in a coordinated fashion. This process of complex formation appears to provide an increase in specificity and efficiency to the BER pathway, thereby facilitating the maintenance of genome integrity by preventing the accumulation of highly toxic repair intermediates.
